Acarbose and validamycin biosynthesis - Dinoroseobacter shibae
KEGG pathway dsh00525
Organism: Dinoroseobacter shibae (Prokaryotes > Bacteria > Alphaproteobacteria > Dinoroseobacter)
Projected from a reference pathway through KEGG orthologs, so not all of it need apply to this organism.
Class: Metabolism > Biosynthesis of other secondary metabolites

Reactions
* D-Glucose 1-phosphate => dTDP-glucose. dTTP + D-Glucose 1-phosphate <=> Diphosphate + dTDP-glucose (R02328, EC 2.7.7.24). Catalysed by glucose-1-phosphate thymidylyltransferase: rfbA (Dshi_4118).
* dTDP-glucose => dTDP-4-oxo-6-deoxy-D-glucose. dTDP-glucose <=> dTDP-4-oxo-6-deoxy-D-glucose + H2O (R06513, EC 4.2.1.46). Catalysed by dTDP-glucose 4,6-dehydratase: rfbB (Dshi_4115).
